Galactose metabolism in Chryseobacterium salivictor

Class: Carbohydrate metabolism. Proteins placed by automatic annotation (unreviewed entries).

Member: UDP-glucose 4-epimerase (EC 5.1.3.2). Genes: galE (NBC122_01912, A0A4P6ZGB9)
  UDP-alpha-D-glucose = UDP-alpha-D-galactose [RHEA:22168]
